A KEGG organism pathway
Organism: Suicoccus acidiformans (Prokaryotes > Bacteria > Bacilli > Suicoccus)
Genes are placed on KEGG's reference pathway by orthology. The organism may not use every step.

Interactions and regulation (reference wiring, genes placed by orthology)
  CL176_05040 [iscS]/CL176_08055 [iscS] activates CL176_08050 [thiI].

Genes
  CL176_05040: cysteine desulfurase [K04487; EC 2.8.1.7]
  CL176_08055: aminotransferase [K04487; EC 2.8.1.7]
  CL176_05050: tRNA 2-thiouridine(34) synthase MnmA [K00566; EC 2.8.1.13]
  CL176_08050: tRNA 4-thiouridine(8) synthase ThiI [K03151; EC 2.8.1.4]

Name of this pathway: Sulfur relay system - Suicoccus acidiformans
KEGG pathway abae04122
Class: Genetic Information Processing > Folding, sorting and degradation
